Tetrahydrofolate interconversion in Sulfuritalea hydrogenivorans sk43H

Class: One-carbon metabolism. Proteins placed by automatic annotation (unreviewed entries).

Member: glycine hydroxymethyltransferase (EC 2.1.2.1). Genes: glyA (SUTH_00704, W0SBC4)
  (6R)-5,10-methylene-5,6,7,8-tetrahydrofolate + glycine + H2O = (6S)-5,6,7,8-tetrahydrofolate + L-serine [RHEA:15481]
Member: methylenetetrahydrofolate reductase (NADH) (EC 1.5.1.54); methylenetetrahydrofolate reductase [NAD(P)H] (EC 1.5.1.20). Genes: SUTH_03275 (W0SJU8)
  (6S)-5-methyl-5,6,7,8-tetrahydrofolate + NAD(+) = (6R)-5,10-methylene-5,6,7,8-tetrahydrofolate + NADH + H(+) [RHEA:19821]
Member: methylenetetrahydrofolate dehydrogenase (NADP(+)) (EC 1.5.1.5); methenyltetrahydrofolate cyclohydrolase (EC 3.5.4.9). Genes: folD (SUTH_02989, W0SLU5)
  (6R)-5,10-methylene-5,6,7,8-tetrahydrofolate + NADP(+) = (6R)-5,10-methenyltetrahydrofolate + NADPH [RHEA:22812]
  (6R)-5,10-methenyltetrahydrofolate + H2O = (6R)-10-formyltetrahydrofolate + H(+) [RHEA:23700]
